(R)-pantothenate biosynthesis in Aureitalea marina

Class: Cofactor biosynthesis. Proteins placed by automatic annotation (unreviewed entries).

Sub-pathway: beta-alanine from L-aspartate
Step 1 of 1: aspartate 1-decarboxylase (EC 4.1.1.11). Genes: panD (BST85_12700, A0A2S7KSP9)
  L-aspartate + H(+) = beta-alanine + CO2 [RHEA:19497]

Sub-pathway: (R)-pantothenate from (R)-pantoate and beta-alanine
Step 1 of 1: pantoate--beta-alanine ligase (AMP-forming) (EC 6.3.2.1). Genes: panC (BST85_12705, A0A2S7KSR1)
  (R)-pantoate + beta-alanine + ATP = (R)-pantothenate + AMP + diphosphate + H(+) [RHEA:10912]
